# Zpz_sc07122.1.g00010.1.am.mk targets (part 9 of 14)

Organism: Zoysia pacifica
Source: PlantRegMap

Genes with the motif in their promoter, continued:
Zpz_sc01256.1.g00190.1.sm.mk, Zpz_sc01257.1.g00040.1.sm.mk, Zpz_sc01257.1.g00120.1.am.mk, Zpz_sc01257.1.g00130.1.sm.mk, Zpz_sc01258.1.g00140.1.am.mk, Zpz_sc01258.1.g00170.1.sm.mkhc, Zpz_sc01259.1.g00040.1.am.mk, Zpz_sc01259.1.g00070.1.am.mkhc, Zpz_sc01259.1.g00090.1.am.mk, Zpz_sc01260.1.g00060.1.sm.mkhc, Zpz_sc01260.1.g00080.1.sm.mk, Zpz_sc01260.1.g00140.1.sm.mkhc, Zpz_sc01262.1.g00040.1.sm.mk, Zpz_sc01262.1.g00050.1.sm.mk, Zpz_sc01263.1.g00070.1.am.mk, Zpz_sc01264.1.g00080.1.sm.mk, Zpz_sc01264.1.g00150.1.sm.mk, Zpz_sc01264.1.g00210.1.am.mk, Zpz_sc01264.1.g00230.1.sm.mkhc, Zpz_sc01265.1.g00050.1.am.mk, Zpz_sc01265.1.g00060.1.am.mk, Zpz_sc01265.1.g00110.1.sm.mkhc, Zpz_sc01265.1.g00130.1.sm.mk, Zpz_sc01265.1.g00150.1.sm.mk, Zpz_sc01266.1.g00020.1.am.mk,
Zpz_sc01266.1.g00090.1.am.mk, Zpz_sc01266.1.g00190.1.am.mk, Zpz_sc01266.1.g00210.1.sm.mkhc, Zpz_sc01266.1.g00220.1.sm.mk, Zpz_sc01266.1.g00250.1.sm.mk, Zpz_sc01266.1.g00270.1.sm.mkhc, Zpz_sc01267.1.g00020.1.am.mkhc, Zpz_sc01268.1.g00010.1.am.mk, Zpz_sc01268.1.g00060.1.sm.mk, Zpz_sc01269.1.g00110.1.am.mk, Zpz_sc01269.1.g00120.1.sm.mkhc, Zpz_sc01269.1.g00140.1.sm.mkhc, Zpz_sc01269.1.g00190.1.es.mkhc, Zpz_sc01269.1.g00200.1.am.mk, Zpz_sc01270.1.g00050.1.sm.mk, Zpz_sc01270.1.g00130.1.am.mkhc, Zpz_sc01271.1.g00050.1.am.mk, Zpz_sc01271.1.g00070.1.sm.mkhc, Zpz_sc01271.1.g00080.1.sm.mkhc, Zpz_sc01271.1.g00090.1.sm.mkhc, Zpz_sc01271.1.g00140.1.am.mk, Zpz_sc01271.1.g00260.1.sm.mkhc, Zpz_sc01272.1.g00100.1.sm.mkhc, Zpz_sc01272.1.g00220.1.sm.mk, Zpz_sc01272.1.g00240.1.sm.mk,
Zpz_sc01275.1.g00090.1.sm.mk, Zpz_sc01275.1.g00210.1.am.mk, Zpz_sc01276.1.g00010.1.am.mk, Zpz_sc01276.1.g00040.1.sm.mkhc, Zpz_sc01276.1.g00110.1.am.mk, Zpz_sc01276.1.g00130.1.am.mk, Zpz_sc01276.1.g00180.1.am.mk, Zpz_sc01276.1.g00230.1.sm.mk, Zpz_sc01277.1.g00010.1.am.mk, Zpz_sc01277.1.g00150.1.sm.mk, Zpz_sc01277.1.g00210.1.am.mk, Zpz_sc01277.1.g00220.1.am.mk, Zpz_sc01277.1.g00230.1.sm.mkhc, Zpz_sc01278.1.g00040.1.es.mkhc, Zpz_sc01278.1.g00060.1.am.mkhc, Zpz_sc01278.1.g00170.1.sm.mk, Zpz_sc01279.1.g00040.1.sm.mkhc, Zpz_sc01280.1.g00050.1.am.mkhc, Zpz_sc01280.1.g00120.1.sm.mkhc, Zpz_sc01280.1.g00130.1.sm.mk, Zpz_sc01281.1.g00040.1.sm.mkhc, Zpz_sc01281.1.g00060.1.am.mk, Zpz_sc01281.1.g00120.1.sm.mk, Zpz_sc01281.1.g00140.1.am.mk, Zpz_sc01282.1.g00090.1.sm.mk,
Zpz_sc01282.1.g00180.1.sm.mk, Zpz_sc01283.1.g00070.1.sm.mkhc, Zpz_sc01283.1.g00100.1.am.mk, Zpz_sc01284.1.g00030.1.am.mkhc, Zpz_sc01286.1.g00070.1.am.mk, Zpz_sc01286.1.g00080.1.sm.mkhc, Zpz_sc01287.1.g00090.1.am.mk, Zpz_sc01287.1.g00160.1.am.mk, Zpz_sc01287.1.g00170.1.am.mk, Zpz_sc01289.1.g00080.1.am.mk, Zpz_sc01289.1.g00140.1.am.mk, Zpz_sc01290.1.g00080.1.sm.mk, Zpz_sc01291.1.g00090.1.sm.mkhc, Zpz_sc01291.1.g00180.1.am.mk, Zpz_sc01292.1.g00070.1.am.mk, Zpz_sc01292.1.g00130.1.sm.mk, Zpz_sc01292.1.g00150.1.am.mk, Zpz_sc01292.1.g00200.1.sm.mk, Zpz_sc01292.1.g00220.1.am.mk, Zpz_sc01293.1.g00020.1.sm.mkhc, Zpz_sc01293.1.g00090.1.sm.mk, Zpz_sc01294.1.g00030.1.am.mk, Zpz_sc01294.1.g00040.1.sm.mkhc, Zpz_sc01294.1.g00130.1.sm.mkhc, Zpz_sc01294.1.g00170.1.sm.mk,
Zpz_sc01294.1.g00200.1.am.mk, Zpz_sc01295.1.g00100.1.sm.mk, Zpz_sc01296.1.g00030.1.am.mk, Zpz_sc01296.1.g00170.1.sm.mk, Zpz_sc01296.1.g00180.1.sm.mkhc, Zpz_sc01296.1.g00190.1.sm.mk, Zpz_sc01296.1.g00240.1.es.mkhc, Zpz_sc01296.1.g00260.1.sm.mkhc, Zpz_sc01297.1.g00020.1.am.mkhc, Zpz_sc01297.1.g00190.1.sm.mk, Zpz_sc01298.1.g00090.1.am.mk, Zpz_sc01298.1.g00120.1.sm.mk, Zpz_sc01298.1.g00140.1.sm.mk, Zpz_sc01298.1.g00170.1.sm.mk, Zpz_sc01298.1.g00180.1.sm.mk, Zpz_sc01298.1.g00190.1.sm.mkhc, Zpz_sc01299.1.g00030.1.sm.mk, Zpz_sc01299.1.g00040.1.sm.mk, Zpz_sc01299.1.g00170.1.sm.mk, Zpz_sc01300.1.g00040.1.am.mk, Zpz_sc01301.1.g00050.1.sm.mk, Zpz_sc01301.1.g00090.1.sm.mkhc, Zpz_sc01301.1.g00160.1.am.mk, Zpz_sc01302.1.g00010.1.am.mk, Zpz_sc01302.1.g00040.1.am.mkhc,
Zpz_sc01304.1.g00010.1.am.mk, Zpz_sc01304.1.g00020.1.am.mk, Zpz_sc01305.1.g00050.1.sm.mkhc, Zpz_sc01305.1.g00070.1.am.mkhc, Zpz_sc01305.1.g00100.1.am.mk, Zpz_sc01305.1.g00120.1.sm.mkhc, Zpz_sc01305.1.g00200.1.am.mk, Zpz_sc01305.1.g00210.1.sm.mkhc, Zpz_sc01305.1.g00220.1.sm.mk, Zpz_sc01306.1.g00030.1.am.mk, Zpz_sc01306.1.g00080.1.sm.mkhc, Zpz_sc01307.1.g00020.1.sm.mk, Zpz_sc01308.1.g00020.1.sm.mkhc, Zpz_sc01308.1.g00110.1.sm.mkhc, Zpz_sc01309.1.g00030.1.sm.mk, Zpz_sc01309.1.g00040.1.sm.mk, Zpz_sc01309.1.g00050.1.sm.mkhc, Zpz_sc01309.1.g00060.1.sm.mkhc, Zpz_sc01309.1.g00070.1.sm.mkhc, Zpz_sc01309.1.g00080.1.sm.mkhc, Zpz_sc01309.1.g00100.1.am.mk, Zpz_sc01309.1.g00140.1.sm.mkhc, Zpz_sc01310.1.g00030.1.sm.mkhc, Zpz_sc01310.1.g00040.1.sm.mkhc, Zpz_sc01310.1.g00060.1.am.mk,
Zpz_sc01310.1.g00100.1.am.mkhc, Zpz_sc01310.1.g00130.1.am.mk, Zpz_sc01310.1.g00140.1.sm.mk, Zpz_sc01310.1.g00150.1.sm.mk, Zpz_sc01310.1.g00160.1.sm.mkhc, Zpz_sc01311.1.g00090.1.am.mk, Zpz_sc01312.1.g00060.1.sm.mk, Zpz_sc01312.1.g00140.1.sm.mkhc, Zpz_sc01312.1.g00150.1.sm.mk, Zpz_sc01313.1.g00050.1.sm.mkhc, Zpz_sc01313.1.g00070.1.am.mk, Zpz_sc01313.1.g00100.1.am.mk, Zpz_sc01313.1.g00110.1.am.mk, Zpz_sc01314.1.g00010.1.am.mk, Zpz_sc01314.1.g00020.1.am.mk, Zpz_sc01314.1.g00130.1.sm.mk, Zpz_sc01314.1.g00140.1.am.mk, Zpz_sc01314.1.g00170.1.sm.mkhc, Zpz_sc01314.1.g00190.1.sm.mk, Zpz_sc01314.1.g00200.1.sm.mk, Zpz_sc01314.1.g00240.1.sm.mk, Zpz_sc01315.1.g00020.1.sm.mkhc, Zpz_sc01315.1.g00050.1.am.mk, Zpz_sc01315.1.g00070.1.sm.mk, Zpz_sc01315.1.g00090.1.sm.mkhc,
Zpz_sc01315.1.g00100.1.sm.mk, Zpz_sc01315.1.g00110.1.sm.mkhc, Zpz_sc01315.1.g00120.1.sm.mk, Zpz_sc01316.1.g00040.1.sm.mk, Zpz_sc01317.1.g00070.1.sm.mk, Zpz_sc01317.1.g00120.1.sm.mkhc, Zpz_sc01318.1.g00060.1.sm.mk, Zpz_sc01318.1.g00090.1.sm.mk, Zpz_sc01318.1.g00100.1.sm.mkhc, Zpz_sc01318.1.g00110.1.am.mk, Zpz_sc01318.1.g00130.1.sm.mk, Zpz_sc01322.1.g00020.1.am.mk, Zpz_sc01322.1.g00080.1.am.mk, Zpz_sc01322.1.g00090.1.sm.mkhc, Zpz_sc01322.1.g00130.1.sm.mkhc, Zpz_sc01322.1.g00190.1.am.mkhc, Zpz_sc01322.1.g00200.1.sm.mkhc, Zpz_sc01322.1.g00210.1.am.mk, Zpz_sc01323.1.g00010.1.sm.mk, Zpz_sc01323.1.g00030.1.sm.mk, Zpz_sc01323.1.g00040.1.am.mk, Zpz_sc01323.1.g00090.1.sm.mkhc, Zpz_sc01323.1.g00160.1.am.mk, Zpz_sc01323.1.g00180.1.sm.mk, Zpz_sc01323.1.g00200.1.sm.mkhc,
Zpz_sc01324.1.g00020.1.sm.mk, Zpz_sc01324.1.g00080.1.sm.mk, Zpz_sc01324.1.g00120.1.am.mk, Zpz_sc01324.1.g00130.1.sm.mk, Zpz_sc01324.1.g00150.1.am.mk, Zpz_sc01324.1.g00160.1.am.mk, Zpz_sc01325.1.g00140.1.am.mk, Zpz_sc01325.1.g00180.1.am.mk, Zpz_sc01327.1.g00050.1.am.mk, Zpz_sc01327.1.g00150.1.sm.mkhc, Zpz_sc01329.1.g00050.1.sm.mk, Zpz_sc01329.1.g00090.1.sm.mk, Zpz_sc01329.1.g00100.1.sm.mkhc, Zpz_sc01329.1.g00120.1.sm.mkhc, Zpz_sc01329.1.g00130.1.sm.mk, Zpz_sc01330.1.g00120.1.am.mk, Zpz_sc01330.1.g00140.1.am.mk, Zpz_sc01330.1.g00200.1.am.mk, Zpz_sc01331.1.g00080.1.sm.mk, Zpz_sc01331.1.g00090.1.am.mk, Zpz_sc01331.1.g00100.1.sm.mk, Zpz_sc01331.1.g00110.1.sm.mk, Zpz_sc01331.1.g00150.1.sm.mk, Zpz_sc01331.1.g00160.1.sm.mkhc, Zpz_sc01331.1.g00180.1.sm.mkhc,
Zpz_sc01331.1.g00200.1.sm.mkhc, Zpz_sc01331.1.g00230.1.sm.mk, Zpz_sc01332.1.g00020.1.sm.mkhc, Zpz_sc01333.1.g00030.1.es.mkhc, Zpz_sc01333.1.g00060.1.am.mkhc, Zpz_sc01333.1.g00100.1.sm.mk, Zpz_sc01333.1.g00110.1.sm.mkhc, Zpz_sc01334.1.g00020.1.am.mk, Zpz_sc01334.1.g00030.1.am.mk, Zpz_sc01334.1.g00040.1.am.mk, Zpz_sc01334.1.g00050.1.am.mk, Zpz_sc01334.1.g00090.1.sm.mkhc, Zpz_sc01335.1.g00040.1.sm.mkhc, Zpz_sc01335.1.g00050.1.am.mk, Zpz_sc01335.1.g00070.1.am.mk, Zpz_sc01335.1.g00180.1.am.mk, Zpz_sc01336.1.g00020.1.am.mk, Zpz_sc01336.1.g00080.1.am.mkhc, Zpz_sc01336.1.g00090.1.am.mk, Zpz_sc01336.1.g00100.1.am.mk, Zpz_sc01336.1.g00110.1.am.mk, Zpz_sc01336.1.g00120.1.sm.mkhc, Zpz_sc01336.1.g00130.1.sm.mkhc, Zpz_sc01337.1.g00090.1.sm.mk, Zpz_sc01337.1.g00140.1.am.mk,
Zpz_sc01337.1.g00180.1.am.mk, Zpz_sc01338.1.g00110.1.am.mk, Zpz_sc01339.1.g00100.1.sm.mk, Zpz_sc01339.1.g00120.1.sm.mkhc, Zpz_sc01339.1.g00190.1.am.mk, Zpz_sc01339.1.g00200.1.am.mk, Zpz_sc01341.1.g00010.1.sm.mkhc, Zpz_sc01341.1.g00090.1.sm.mk, Zpz_sc01342.1.g00030.1.sm.mk, Zpz_sc01344.1.g00080.1.am.mk, Zpz_sc01345.1.g00080.1.sm.mkhc, Zpz_sc01345.1.g00090.1.sm.mkhc, Zpz_sc01346.1.g00030.1.sm.mkhc, Zpz_sc01346.1.g00080.1.sm.mkhc, Zpz_sc01346.1.g00130.1.sm.mk, Zpz_sc01346.1.g00140.1.am.mk, Zpz_sc01347.1.g00050.1.am.mk, Zpz_sc01350.1.g00060.1.sm.mkhc, Zpz_sc01350.1.g00080.1.am.mkhc, Zpz_sc01350.1.g00110.1.am.mk, Zpz_sc01350.1.g00120.1.am.mk, Zpz_sc01350.1.g00190.1.sm.mk, Zpz_sc01350.1.g00240.1.sm.mk, Zpz_sc01352.1.g00090.1.sm.mk, Zpz_sc01352.1.g00100.1.sm.mk,
Zpz_sc01352.1.g00110.1.sm.mk, Zpz_sc01352.1.g00170.1.am.mk, Zpz_sc01352.1.g00210.1.am.mk, Zpz_sc01352.1.g00240.1.am.mk, Zpz_sc01354.1.g00030.1.am.mk, Zpz_sc01354.1.g00040.1.am.mk, Zpz_sc01354.1.g00080.1.sm.mkhc, Zpz_sc01354.1.g00140.1.sm.mk, Zpz_sc01354.1.g00200.1.sm.mk, Zpz_sc01355.1.g00020.1.am.mk, Zpz_sc01357.1.g00080.1.sm.mk, Zpz_sc01357.1.g00110.1.am.mk, Zpz_sc01357.1.g00190.1.sm.mkhc, Zpz_sc01358.1.g00060.1.am.mk, Zpz_sc01358.1.g00090.1.sm.mk, Zpz_sc01359.1.g00040.1.sm.mk, Zpz_sc01359.1.g00050.1.am.mk, Zpz_sc01359.1.g00060.1.sm.mk, Zpz_sc01359.1.g00080.1.am.mk, Zpz_sc01359.1.g00090.1.am.mk, Zpz_sc01360.1.g00030.1.am.mkhc, Zpz_sc01360.1.g00040.1.am.mk, Zpz_sc01360.1.g00050.1.am.mkhc, Zpz_sc01360.1.g00090.1.am.mkhc, Zpz_sc01360.1.g00120.1.am.mk,
Zpz_sc01360.1.g00130.1.am.mk, Zpz_sc01361.1.g00030.1.am.mk, Zpz_sc01364.1.g00030.1.am.mkhc, Zpz_sc01364.1.g00060.1.sm.mk, Zpz_sc01364.1.g00180.1.sm.mk, Zpz_sc01365.1.g00010.1.am.mk, Zpz_sc01365.1.g00020.1.sm.mk, Zpz_sc01365.1.g00040.1.sm.mkhc, Zpz_sc01365.1.g00060.1.sm.mkhc, Zpz_sc01365.1.g00120.1.am.mk, Zpz_sc01365.1.g00140.1.am.mk, Zpz_sc01367.1.g00020.1.am.mkhc, Zpz_sc01368.1.g00040.1.sm.mk, Zpz_sc01368.1.g00050.1.sm.mkhc, Zpz_sc01368.1.g00110.1.am.mk, Zpz_sc01368.1.g00160.1.sm.mk, Zpz_sc01368.1.g00170.1.am.mk, Zpz_sc01368.1.g00210.1.sm.mkhc, Zpz_sc01369.1.g00030.1.am.mk, Zpz_sc01369.1.g00040.1.am.mkhc, Zpz_sc01369.1.g00050.1.sm.mkhc, Zpz_sc01369.1.g00090.1.sm.mk, Zpz_sc01369.1.g00140.1.sm.mkhc, Zpz_sc01369.1.g00170.1.sm.mkhc, Zpz_sc01370.1.g00080.1.sm.mkhc,
Zpz_sc01370.1.g00090.1.sm.mkhc, Zpz_sc01370.1.g00110.1.am.mkhc, Zpz_sc01370.1.g00140.1.sm.mk, Zpz_sc01371.1.g00060.1.am.mk, Zpz_sc01371.1.g00080.1.am.mk, Zpz_sc01372.1.g00100.1.am.mk, Zpz_sc01372.1.g00160.1.sm.mkhc, Zpz_sc01372.1.g00200.1.am.mk, Zpz_sc01373.1.g00030.1.sm.mk, Zpz_sc01373.1.g00090.1.sm.mkhc, Zpz_sc01373.1.g00160.1.sm.mkhc, Zpz_sc01373.1.g00180.1.sm.mkhc, Zpz_sc01373.1.g00190.1.sm.mkhc, Zpz_sc01373.1.g00200.1.sm.mkhc, Zpz_sc01373.1.g00210.1.sm.mkhc, Zpz_sc01373.1.g00250.1.sm.mkhc, Zpz_sc01374.1.g00030.1.sm.mkhc, Zpz_sc01374.1.g00040.1.sm.mkhc, Zpz_sc01375.1.g00010.1.am.mk, Zpz_sc01375.1.g00020.1.sm.mkhc, Zpz_sc01375.1.g00030.1.sm.mkhc, Zpz_sc01375.1.g00050.1.am.mkhc, Zpz_sc01375.1.g00060.1.sm.mkhc, Zpz_sc01375.1.g00070.1.sm.mk, Zpz_sc01375.1.g00080.1.sm.mkhc,
Zpz_sc01375.1.g00100.1.am.mkhc, Zpz_sc01375.1.g00110.1.am.mk, Zpz_sc01375.1.g00120.1.am.mk, Zpz_sc01375.1.g00140.1.sm.mkhc, Zpz_sc01376.1.g00020.1.am.mkhc, Zpz_sc01376.1.g00030.1.am.mk, Zpz_sc01376.1.g00050.1.sm.mkhc, Zpz_sc01376.1.g00070.1.am.mk, Zpz_sc01377.1.g00100.1.sm.mk, Zpz_sc01378.1.g00030.1.am.mk, Zpz_sc01379.1.g00080.1.sm.mkhc, Zpz_sc01379.1.g00100.1.am.mk, Zpz_sc01379.1.g00110.1.am.mk, Zpz_sc01379.1.g00120.1.am.mkhc, Zpz_sc01379.1.g00130.1.am.mk, Zpz_sc01379.1.g00140.1.sm.mkhc, Zpz_sc01380.1.g00050.1.sm.mk, Zpz_sc01380.1.g00080.1.sm.mk, Zpz_sc01381.1.g00180.1.sm.mkhc, Zpz_sc01382.1.g00010.1.am.mk, Zpz_sc01382.1.g00090.1.sm.mkhc, Zpz_sc01384.1.g00020.1.am.mkhc, Zpz_sc01384.1.g00080.1.sm.mkhc, Zpz_sc01384.1.g00130.1.sm.mk, Zpz_sc01384.1.g00140.1.am.mk,
Zpz_sc01384.1.g00180.1.sm.mk, Zpz_sc01385.1.g00020.1.am.mkhc, Zpz_sc01385.1.g00080.1.am.mk, Zpz_sc01385.1.g00120.1.am.mk, Zpz_sc01386.1.g00050.1.am.mk, Zpz_sc01388.1.g00050.1.sm.mkhc, Zpz_sc01388.1.g00080.1.sm.mkhc, Zpz_sc01388.1.g00120.1.am.mk, Zpz_sc01389.1.g00060.1.sm.mk, Zpz_sc01390.1.g00040.1.sm.mk, Zpz_sc01391.1.g00050.1.am.mk, Zpz_sc01392.1.g00020.1.sm.mkhc, Zpz_sc01392.1.g00050.1.am.mk, Zpz_sc01392.1.g00060.1.sm.mkhc, Zpz_sc01393.1.g00050.1.am.mk, Zpz_sc01394.1.g00060.1.sm.mk, Zpz_sc01394.1.g00070.1.sm.mkhc, Zpz_sc01394.1.g00190.1.am.mk, Zpz_sc01395.1.g00060.1.sm.mk, Zpz_sc01396.1.g00010.1.sm.mk, Zpz_sc01396.1.g00070.1.sm.mkhc, Zpz_sc01396.1.g00140.1.am.mkhc, Zpz_sc01397.1.g00010.1.am.mk, Zpz_sc01397.1.g00040.1.sm.mkhc, Zpz_sc01397.1.g00060.1.sm.mkhc,
Zpz_sc01397.1.g00110.1.am.mkhc, Zpz_sc01397.1.g00120.1.sm.mkhc, Zpz_sc01397.1.g00170.1.am.mk, Zpz_sc01397.1.g00180.1.sm.mkhc, Zpz_sc01397.1.g00190.1.sm.mk, Zpz_sc01397.1.g00200.1.sm.mkhc, Zpz_sc01397.1.g00220.1.sm.mkhc, Zpz_sc01398.1.g00080.1.am.mk, Zpz_sc01400.1.g00050.1.sm.mk, Zpz_sc01400.1.g00080.1.sm.mkhc, Zpz_sc01401.1.g00020.1.am.mkhc, Zpz_sc01401.1.g00160.1.am.mk, Zpz_sc01401.1.g00170.1.sm.mk, Zpz_sc01401.1.g00230.1.sm.mk, Zpz_sc01402.1.g00010.1.am.mk, Zpz_sc01402.1.g00030.1.am.mk, Zpz_sc01402.1.g00110.1.sm.mkhc, Zpz_sc01402.1.g00140.1.sm.mkhc, Zpz_sc01402.1.g00230.1.sm.mk, Zpz_sc01403.1.g00020.1.sm.mkhc, Zpz_sc01403.1.g00080.1.sm.mkhc, Zpz_sc01403.1.g00110.1.sm.mk, Zpz_sc01404.1.g00070.1.am.mk, Zpz_sc01405.1.g00030.1.am.mk, Zpz_sc01405.1.g00150.1.am.mkhc,
Zpz_sc01406.1.g00020.1.am.mk, Zpz_sc01406.1.g00090.1.am.mk, Zpz_sc01407.1.g00070.1.am.mk, Zpz_sc01408.1.g00010.1.sm.mkhc, Zpz_sc01408.1.g00020.1.sm.mkhc, Zpz_sc01408.1.g00090.1.am.mk, Zpz_sc01408.1.g00110.1.am.mk, Zpz_sc01408.1.g00130.1.am.mk, Zpz_sc01408.1.g00150.1.sm.mk, Zpz_sc01408.1.g00160.1.am.mk, Zpz_sc01410.1.g00070.1.sm.mk, Zpz_sc01410.1.g00090.1.sm.mkhc, Zpz_sc01410.1.g00100.1.sm.mk, Zpz_sc01410.1.g00110.1.sm.mkhc, Zpz_sc01410.1.g00140.1.sm.mk, Zpz_sc01411.1.g00060.1.sm.mkhc, Zpz_sc01411.1.g00100.1.sm.mkhc, Zpz_sc01411.1.g00190.1.am.mkhc, Zpz_sc01411.1.g00210.1.am.mk, Zpz_sc01412.1.g00080.1.am.mk, Zpz_sc01413.1.g00010.1.sm.mk, Zpz_sc01413.1.g00020.1.sm.mk, Zpz_sc01413.1.g00100.1.sm.mk, Zpz_sc01413.1.g00110.1.am.mk, Zpz_sc01414.1.g00030.1.sm.mkhc,
Zpz_sc01414.1.g00060.1.sm.mk, Zpz_sc01414.1.g00120.1.sm.mkhc, Zpz_sc01415.1.g00030.1.am.mk, Zpz_sc01415.1.g00090.1.am.mk, Zpz_sc01416.1.g00080.1.sm.mkhc, Zpz_sc01416.1.g00090.1.sm.mkhc, Zpz_sc01416.1.g00130.1.am.mk, Zpz_sc01417.1.g00020.1.sm.mkhc, Zpz_sc01417.1.g00030.1.sm.mk, Zpz_sc01417.1.g00040.1.am.mk, Zpz_sc01417.1.g00060.1.am.mk, Zpz_sc01417.1.g00070.1.sm.mkhc, Zpz_sc01417.1.g00100.1.sm.mkhc, Zpz_sc01417.1.g00110.1.sm.mkhc, Zpz_sc01417.1.g00140.1.sm.mkhc, Zpz_sc01417.1.g00190.1.sm.mk, Zpz_sc01417.1.g00220.1.sm.mk, Zpz_sc01418.1.g00010.1.am.mk, Zpz_sc01418.1.g00060.1.sm.mk, Zpz_sc01418.1.g00110.1.sm.mkhc, Zpz_sc01419.1.g00010.1.sm.mk, Zpz_sc01419.1.g00050.1.sm.mk, Zpz_sc01419.1.g00100.1.sm.mk, Zpz_sc01419.1.g00110.1.sm.mkhc, Zpz_sc01419.1.g00130.1.sm.mkhc,
Zpz_sc01420.1.g00010.1.am.mk, Zpz_sc01420.1.g00050.1.am.mkhc, Zpz_sc01420.1.g00060.1.am.mk, Zpz_sc01420.1.g00090.1.sm.mkhc, Zpz_sc01420.1.g00100.1.sm.mk, Zpz_sc01420.1.g00140.1.sm.mk, Zpz_sc01421.1.g00020.1.am.mk, Zpz_sc01421.1.g00040.1.sm.mk, Zpz_sc01421.1.g00050.1.am.mk, Zpz_sc01421.1.g00070.1.am.mk, Zpz_sc01421.1.g00080.1.am.mk, Zpz_sc01421.1.g00200.1.am.mk, Zpz_sc01422.1.g00120.1.sm.mkhc, Zpz_sc01422.1.g00160.1.sm.mkhc, Zpz_sc01422.1.g00180.1.sm.mk, Zpz_sc01422.1.g00190.1.sm.mkhc, Zpz_sc01423.1.g00060.1.am.mkhc, Zpz_sc01425.1.g00020.1.sm.mk, Zpz_sc01425.1.g00040.1.am.mk, Zpz_sc01425.1.g00060.1.am.mkhc, Zpz_sc01425.1.g00100.1.sm.mk, Zpz_sc01425.1.g00140.1.sm.mk, Zpz_sc01427.1.g00070.1.sm.mkhc, Zpz_sc01427.1.g00150.1.sm.mkhc, Zpz_sc01427.1.g00180.1.sm.mk,
Zpz_sc01429.1.g00040.1.am.mk, Zpz_sc01429.1.g00090.1.am.mkhc, Zpz_sc01429.1.g00110.1.am.mk, Zpz_sc01429.1.g00130.1.am.mk, Zpz_sc01429.1.g00190.1.sm.mkhc, Zpz_sc01430.1.g00010.1.am.mk, Zpz_sc01430.1.g00050.1.am.mk, Zpz_sc01430.1.g00090.1.am.mk, Zpz_sc01430.1.g00100.1.sm.mkhc, Zpz_sc01430.1.g00150.1.sm.mkhc, Zpz_sc01431.1.g00010.1.am.mk, Zpz_sc01431.1.g00020.1.am.mk, Zpz_sc01431.1.g00030.1.sm.mk, Zpz_sc01431.1.g00120.1.sm.mkhc, Zpz_sc01431.1.g00140.1.am.mk, Zpz_sc01431.1.g00180.1.am.mk, Zpz_sc01431.1.g00200.1.sm.mkhc, Zpz_sc01431.1.g00210.1.sm.mkhc, Zpz_sc01431.1.g00250.1.sm.mkhc, Zpz_sc01432.1.g00030.1.am.mk, Zpz_sc01432.1.g00140.1.sm.mkhc, Zpz_sc01433.1.g00100.1.am.mk, Zpz_sc01434.1.g00040.1.sm.mk, Zpz_sc01434.1.g00050.1.am.mk, Zpz_sc01435.1.g00030.1.sm.mkhc,
Zpz_sc01435.1.g00150.1.am.mk, Zpz_sc01436.1.g00020.1.sm.mkhc, Zpz_sc01436.1.g00030.1.am.mkhc, Zpz_sc01436.1.g00060.1.sm.mk, Zpz_sc01437.1.g00020.1.am.mk, Zpz_sc01437.1.g00090.1.sm.mk, Zpz_sc01437.1.g00120.1.sm.mk, Zpz_sc01438.1.g00050.1.sm.mk, Zpz_sc01438.1.g00080.1.am.mkhc, Zpz_sc01439.1.g00010.1.sm.mkhc, Zpz_sc01439.1.g00040.1.sm.mkhc, Zpz_sc01439.1.g00050.1.sm.mkhc, Zpz_sc01439.1.g00110.1.am.mk, Zpz_sc01440.1.g00030.1.sm.mk, Zpz_sc01440.1.g00140.1.sm.mkhc, Zpz_sc01441.1.g00100.1.sm.mk, Zpz_sc01442.1.g00050.1.sm.mkhc, Zpz_sc01442.1.g00070.1.sm.mkhc, Zpz_sc01443.1.g00030.1.sm.mk, Zpz_sc01443.1.g00050.1.sm.mkhc, Zpz_sc01443.1.g00100.1.am.mk, Zpz_sc01443.1.g00120.1.sm.mk, Zpz_sc01443.1.g00130.1.sm.mk, Zpz_sc01443.1.g00140.1.sm.mkhc, Zpz_sc01443.1.g00170.1.sm.mkhc,
Zpz_sc01444.1.g00030.1.sm.mkhc, Zpz_sc01444.1.g00040.1.sm.mk, Zpz_sc01445.1.g00080.1.am.mk, Zpz_sc01445.1.g00190.1.am.mk, Zpz_sc01446.1.g00040.1.am.mk, Zpz_sc01446.1.g00050.1.am.mkhc, Zpz_sc01446.1.g00060.1.am.mk, Zpz_sc01446.1.g00100.1.sm.mkhc, Zpz_sc01447.1.g00050.1.sm.mkhc, Zpz_sc01449.1.g00050.1.sm.mk, Zpz_sc01449.1.g00100.1.am.mk, Zpz_sc01450.1.g00010.1.am.mk, Zpz_sc01451.1.g00020.1.sm.mk, Zpz_sc01452.1.g00040.1.am.mk, Zpz_sc01453.1.g00040.1.sm.mkhc, Zpz_sc01453.1.g00100.1.sm.mk, Zpz_sc01454.1.g00010.1.sm.mkhc, Zpz_sc01454.1.g00090.1.sm.mkhc, Zpz_sc01454.1.g00120.1.sm.mkhc, Zpz_sc01454.1.g00130.1.am.mk, Zpz_sc01454.1.g00140.1.sm.mkhc, Zpz_sc01454.1.g00160.1.sm.mk, Zpz_sc01454.1.g00260.1.sm.mk, Zpz_sc01455.1.g00040.1.sm.mk, Zpz_sc01455.1.g00090.1.am.mk,
Zpz_sc01455.1.g00100.1.am.mk, Zpz_sc01455.1.g00120.1.sm.mk, Zpz_sc01456.1.g00080.1.am.mk, Zpz_sc01457.1.g00070.1.am.mk, Zpz_sc01457.1.g00080.1.sm.mk, Zpz_sc01457.1.g00110.1.am.mk, Zpz_sc01457.1.g00120.1.sm.mk, Zpz_sc01458.1.g00040.1.sm.mk, Zpz_sc01458.1.g00150.1.sm.mk, Zpz_sc01458.1.g00160.1.sm.mk, Zpz_sc01458.1.g00170.1.sm.mk, Zpz_sc01458.1.g00180.1.am.mk, Zpz_sc01459.1.g00010.1.sm.mkhc, Zpz_sc01460.1.g00070.1.am.mk, Zpz_sc01462.1.g00060.1.sm.mk, Zpz_sc01463.1.g00060.1.sm.mk, Zpz_sc01463.1.g00150.1.sm.mkhc, Zpz_sc01464.1.g00060.1.sm.mkhc, Zpz_sc01465.1.g00060.1.am.mk, Zpz_sc01465.1.g00110.1.sm.mk, Zpz_sc01466.1.g00090.1.am.mk, Zpz_sc01466.1.g00120.1.sm.mk, Zpz_sc01467.1.g00060.1.sm.mkhc, Zpz_sc01467.1.g00100.1.sm.mk, Zpz_sc01468.1.g00110.1.sm.mkhc,
Zpz_sc01468.1.g00120.1.sm.mkhc, Zpz_sc01469.1.g00020.1.sm.mk, Zpz_sc01469.1.g00050.1.sm.mkhc, Zpz_sc01470.1.g00120.1.sm.mkhc, Zpz_sc01470.1.g00130.1.sm.mk, Zpz_sc01472.1.g00010.1.sm.mk, Zpz_sc01473.1.g00030.1.am.mk, Zpz_sc01474.1.g00020.1.sm.mkhc, Zpz_sc01474.1.g00080.1.sm.mk, Zpz_sc01475.1.g00020.1.am.mk, Zpz_sc01476.1.g00020.1.sm.mk, Zpz_sc01476.1.g00060.1.sm.mk, Zpz_sc01476.1.g00120.1.sm.mkhc, Zpz_sc01476.1.g00140.1.am.mk, Zpz_sc01477.1.g00020.1.sm.mkhc, Zpz_sc01477.1.g00040.1.sm.mkhc, Zpz_sc01478.1.g00030.1.am.mk, Zpz_sc01478.1.g00040.1.sm.mk, Zpz_sc01478.1.g00050.1.sm.mkhc, Zpz_sc01478.1.g00090.1.am.mk, Zpz_sc01478.1.g00140.1.sm.mkhc, Zpz_sc01478.1.g00160.1.sm.mk, Zpz_sc01478.1.g00220.1.am.mk, Zpz_sc01479.1.g00090.1.am.mk, Zpz_sc01479.1.g00100.1.am.mk,
Zpz_sc01479.1.g00120.1.sm.mkhc, Zpz_sc01479.1.g00130.1.sm.mk, Zpz_sc01479.1.g00190.1.sm.mk, Zpz_sc01480.1.g00100.1.sm.mk, Zpz_sc01480.1.g00110.1.am.mk, Zpz_sc01481.1.g00050.1.sm.mkhc, Zpz_sc01482.1.g00020.1.sm.mkhc, Zpz_sc01482.1.g00060.1.sm.mkhc, Zpz_sc01482.1.g00080.1.sm.mkhc, Zpz_sc01482.1.g00090.1.sm.mk, Zpz_sc01482.1.g00200.1.sm.mkhc, Zpz_sc01482.1.g00210.1.sm.mk, Zpz_sc01483.1.g00090.1.am.mk, Zpz_sc01483.1.g00100.1.sm.mk, Zpz_sc01483.1.g00140.1.sm.mk, Zpz_sc01483.1.g00150.1.am.mk, Zpz_sc01483.1.g00160.1.sm.mkhc, Zpz_sc01483.1.g00200.1.sm.mkhc, Zpz_sc01483.1.g00210.1.am.mk, Zpz_sc01484.1.g00010.1.am.mk, Zpz_sc01484.1.g00020.1.am.mkhc, Zpz_sc01484.1.g00030.1.sm.mkhc, Zpz_sc01484.1.g00070.1.sm.mkhc, Zpz_sc01484.1.g00160.1.am.mk, Zpz_sc01485.1.g00110.1.sm.mkhc,
Zpz_sc01485.1.g00170.1.am.mk, Zpz_sc01486.1.g00010.1.sm.mkhc, Zpz_sc01486.1.g00100.1.am.mk, Zpz_sc01488.1.g00020.1.sm.mk, Zpz_sc01488.1.g00120.1.sm.mk, Zpz_sc01488.1.g00150.1.sm.mkhc, Zpz_sc01488.1.g00190.1.am.mkhc, Zpz_sc01489.1.g00050.1.am.mk, Zpz_sc01489.1.g00060.1.am.mk, Zpz_sc01489.1.g00070.1.am.mk, Zpz_sc01489.1.g00080.1.sm.mkhc, Zpz_sc01491.1.g00010.1.sm.mkhc, Zpz_sc01491.1.g00080.1.am.mkhc, Zpz_sc01491.1.g00090.1.am.mkhc, Zpz_sc01491.1.g00100.1.sm.mk, Zpz_sc01493.1.g00030.1.sm.mk, Zpz_sc01493.1.g00040.1.am.mk, Zpz_sc01494.1.g00060.1.am.mk, Zpz_sc01494.1.g00070.1.am.mk, Zpz_sc01495.1.g00010.1.sm.mk, Zpz_sc01495.1.g00020.1.am.mk, Zpz_sc01496.1.g00020.1.am.mk, Zpz_sc01496.1.g00030.1.am.mk, Zpz_sc01496.1.g00070.1.sm.mk, Zpz_sc01496.1.g00080.1.sm.mkhc,
Zpz_sc01496.1.g00140.1.sm.mkhc, Zpz_sc01496.1.g00170.1.sm.mkhc, Zpz_sc01497.1.g00020.1.es.mkhc, Zpz_sc01497.1.g00050.1.sm.mk, Zpz_sc01498.1.g00070.1.am.mkhc, Zpz_sc01498.1.g00120.1.sm.mk, Zpz_sc01498.1.g00130.1.sm.mk, Zpz_sc01499.1.g00040.1.am.mk, Zpz_sc01500.1.g00030.1.sm.mk, Zpz_sc01501.1.g00010.1.am.mkhc, Zpz_sc01502.1.g00050.1.am.mkhc, Zpz_sc01502.1.g00060.1.sm.mk, Zpz_sc01502.1.g00130.1.am.mk, Zpz_sc01502.1.g00200.1.am.mk, Zpz_sc01503.1.g00010.1.am.mk, Zpz_sc01503.1.g00050.1.am.mk, Zpz_sc01505.1.g00080.1.sm.mk, Zpz_sc01505.1.g00090.1.am.mk, Zpz_sc01506.1.g00040.1.am.mkhc, Zpz_sc01506.1.g00050.1.sm.mk, Zpz_sc01506.1.g00080.1.sm.mkhc, Zpz_sc01506.1.g00110.1.sm.mkhc, Zpz_sc01506.1.g00130.1.am.mk, Zpz_sc01506.1.g00150.1.am.mk, Zpz_sc01507.1.g00040.1.sm.mkhc,
Zpz_sc01508.1.g00020.1.es.mkhc, Zpz_sc01509.1.g00060.1.sm.mk, Zpz_sc01509.1.g00070.1.sm.mkhc, Zpz_sc01509.1.g00160.1.sm.mk, Zpz_sc01510.1.g00030.1.am.mk, Zpz_sc01510.1.g00100.1.sm.mkhc, Zpz_sc01511.1.g00040.1.sm.mk, Zpz_sc01511.1.g00060.1.sm.mkhc, Zpz_sc01511.1.g00070.1.sm.mk, Zpz_sc01511.1.g00090.1.sm.mk, Zpz_sc01511.1.g00100.1.sm.mkhc, Zpz_sc01511.1.g00120.1.am.mk, Zpz_sc01513.1.g00080.1.am.mk, Zpz_sc01514.1.g00040.1.am.mk, Zpz_sc01515.1.g00010.1.sm.mkhc, Zpz_sc01516.1.g00060.1.sm.mk, Zpz_sc01516.1.g00100.1.am.mk, Zpz_sc01516.1.g00150.1.sm.mk, Zpz_sc01516.1.g00180.1.am.mk, Zpz_sc01516.1.g00200.1.sm.mkhc, Zpz_sc01516.1.g00220.1.am.mk, Zpz_sc01516.1.g00270.1.sm.mkhc, Zpz_sc01517.1.g00020.1.am.mkhc, Zpz_sc01517.1.g00030.1.sm.mkhc, Zpz_sc01517.1.g00060.1.sm.mkhc,
Zpz_sc01518.1.g00020.1.sm.mkhc, Zpz_sc01518.1.g00050.1.sm.mkhc, Zpz_sc01518.1.g00060.1.sm.mkhc, Zpz_sc01518.1.g00100.1.am.mk, Zpz_sc01519.1.g00090.1.sm.mkhc, Zpz_sc01521.1.g00040.1.sm.mk, Zpz_sc01521.1.g00050.1.sm.mkhc, Zpz_sc01521.1.g00070.1.sm.mkhc, Zpz_sc01522.1.g00060.1.am.mk, Zpz_sc01522.1.g00140.1.am.mk, Zpz_sc01523.1.g00030.1.am.mk, Zpz_sc01523.1.g00040.1.am.mk, Zpz_sc01523.1.g00100.1.sm.mkhc, Zpz_sc01524.1.g00040.1.am.mkhc, Zpz_sc01524.1.g00050.1.am.mk, Zpz_sc01524.1.g00070.1.am.mkhc, Zpz_sc01525.1.g00010.1.am.mk, Zpz_sc01525.1.g00040.1.am.mkhc, Zpz_sc01525.1.g00100.1.sm.mkhc, Zpz_sc01525.1.g00160.1.sm.mk, Zpz_sc01525.1.g00170.1.sm.mkhc, Zpz_sc01526.1.g00010.1.am.mk, Zpz_sc01526.1.g00090.1.sm.mk, Zpz_sc01526.1.g00160.1.sm.mkhc, Zpz_sc01527.1.g00040.1.sm.mkhc,
Zpz_sc01527.1.g00050.1.sm.mk, Zpz_sc01527.1.g00070.1.sm.mkhc, Zpz_sc01527.1.g00100.1.sm.mkhc, Zpz_sc01527.1.g00110.1.sm.mkhc, Zpz_sc01527.1.g00160.1.sm.mkhc, Zpz_sc01528.1.g00020.1.sm.mkhc, Zpz_sc01528.1.g00040.1.sm.mkhc, Zpz_sc01528.1.g00140.1.sm.mkhc, Zpz_sc01528.1.g00150.1.sm.mkhc, Zpz_sc01529.1.g00010.1.sm.mk, Zpz_sc01530.1.g00050.1.sm.mkhc, Zpz_sc01531.1.g00020.1.sm.mkhc, Zpz_sc01531.1.g00030.1.am.mk, Zpz_sc01531.1.g00060.1.sm.mkhc, Zpz_sc01531.1.g00140.1.sm.mkhc, Zpz_sc01532.1.g00050.1.sm.mkhc, Zpz_sc01533.1.g00060.1.sm.mk, Zpz_sc01533.1.g00070.1.am.mk, Zpz_sc01533.1.g00080.1.am.mk, Zpz_sc01534.1.g00020.1.am.mk, Zpz_sc01534.1.g00040.1.am.mk, Zpz_sc01534.1.g00080.1.sm.mkhc, Zpz_sc01535.1.g00080.1.sm.mkhc, Zpz_sc01535.1.g00100.1.am.mk, Zpz_sc01536.1.g00010.1.sm.mk,
Zpz_sc01536.1.g00030.1.am.mkhc, Zpz_sc01536.1.g00040.1.am.mk, Zpz_sc01536.1.g00050.1.am.mk, Zpz_sc01536.1.g00080.1.sm.mkhc, Zpz_sc01536.1.g00090.1.sm.mk, Zpz_sc01536.1.g00120.1.sm.mkhc, Zpz_sc01536.1.g00140.1.sm.mk, Zpz_sc01536.1.g00190.1.sm.mkhc, Zpz_sc01536.1.g00200.1.sm.mk, Zpz_sc01537.1.g00030.1.sm.mkhc, Zpz_sc01538.1.g00060.1.es.mkhc, Zpz_sc01539.1.g00040.1.sm.mkhc, Zpz_sc01539.1.g00070.1.sm.mkhc, Zpz_sc01540.1.g00010.1.am.mk, Zpz_sc01540.1.g00170.1.am.mk, Zpz_sc01540.1.g00180.1.am.mk, Zpz_sc01541.1.g00070.1.am.mk, Zpz_sc01541.1.g00080.1.sm.mkhc, Zpz_sc01542.1.g00030.1.am.mk, Zpz_sc01542.1.g00050.1.am.mk, Zpz_sc01543.1.g00040.1.am.mk, Zpz_sc01543.1.g00050.1.sm.mk, Zpz_sc01543.1.g00070.1.am.mk, Zpz_sc01543.1.g00080.1.sm.mkhc, Zpz_sc01543.1.g00100.1.am.mk,
Zpz_sc01544.1.g00010.1.sm.mk, Zpz_sc01546.1.g00040.1.am.mkhc, Zpz_sc01546.1.g00050.1.sm.mk, Zpz_sc01546.1.g00110.1.am.mkhc, Zpz_sc01547.1.g00030.1.am.mkhc, Zpz_sc01547.1.g00050.1.sm.mk, Zpz_sc01547.1.g00090.1.am.mk, Zpz_sc01547.1.g00110.1.am.mk, Zpz_sc01547.1.g00120.1.sm.mkhc, Zpz_sc01547.1.g00140.1.sm.mk, Zpz_sc01547.1.g00190.1.am.mk, Zpz_sc01548.1.g00050.1.sm.mkhc, Zpz_sc01548.1.g00060.1.sm.mk, Zpz_sc01548.1.g00140.1.am.mk, Zpz_sc01549.1.g00060.1.am.mk, Zpz_sc01549.1.g00080.1.sm.mkhc, Zpz_sc01550.1.g00090.1.sm.mk, Zpz_sc01550.1.g00120.1.sm.mkhc, Zpz_sc01551.1.g00100.1.am.mk, Zpz_sc01551.1.g00120.1.am.mk, Zpz_sc01551.1.g00130.1.sm.mkhc, Zpz_sc01551.1.g00160.1.am.mk, Zpz_sc01552.1.g00140.1.sm.mk, Zpz_sc01553.1.g00060.1.sm.mk, Zpz_sc01553.1.g00110.1.am.mk,
Zpz_sc01553.1.g00170.1.am.mk, Zpz_sc01554.1.g00070.1.am.mkhc, Zpz_sc01555.1.g00020.1.am.mk, Zpz_sc01555.1.g00100.1.sm.mk, Zpz_sc01555.1.g00130.1.sm.mk, Zpz_sc01556.1.g00050.1.am.mk, Zpz_sc01556.1.g00120.1.sm.mkhc, Zpz_sc01556.1.g00130.1.sm.mkhc, Zpz_sc01556.1.g00160.1.sm.mkhc, Zpz_sc01556.1.g00180.1.am.mk, Zpz_sc01558.1.g00050.1.am.mk, Zpz_sc01558.1.g00060.1.sm.mkhc, Zpz_sc01559.1.g00010.1.am.mk, Zpz_sc01559.1.g00020.1.sm.mk, Zpz_sc01559.1.g00030.1.sm.mkhc, Zpz_sc01559.1.g00040.1.sm.mkhc, Zpz_sc01559.1.g00080.1.am.mk, Zpz_sc01559.1.g00110.1.am.mk, Zpz_sc01559.1.g00180.1.sm.mkhc, Zpz_sc01559.1.g00190.1.sm.mkhc, Zpz_sc01559.1.g00210.1.sm.mkhc, Zpz_sc01559.1.g00240.1.am.mk, Zpz_sc01559.1.g00250.1.am.mk, Zpz_sc01560.1.g00020.1.sm.mkhc, Zpz_sc01560.1.g00090.1.sm.mk,
Zpz_sc01560.1.g00100.1.am.mk, Zpz_sc01561.1.g00030.1.sm.mkhc, Zpz_sc01561.1.g00050.1.sm.mk, Zpz_sc01562.1.g00020.1.am.mk, Zpz_sc01562.1.g00080.1.am.mk, Zpz_sc01563.1.g00060.1.sm.mk, Zpz_sc01563.1.g00100.1.sm.mkhc, Zpz_sc01567.1.g00060.1.sm.mk, Zpz_sc01567.1.g00070.1.am.mk, Zpz_sc01568.1.g00010.1.am.mk, Zpz_sc01568.1.g00020.1.am.mk, Zpz_sc01569.1.g00010.1.am.mk, Zpz_sc01569.1.g00030.1.am.mk, Zpz_sc01572.1.g00020.1.am.mk, Zpz_sc01572.1.g00030.1.am.mk, Zpz_sc01572.1.g00070.1.am.mk, Zpz_sc01572.1.g00180.1.am.mk, Zpz_sc01573.1.g00070.1.sm.mkhc, Zpz_sc01574.1.g00010.1.sm.mkhc, Zpz_sc01576.1.g00060.1.am.mk, Zpz_sc01576.1.g00190.1.am.mk, Zpz_sc01577.1.g00070.1.am.mk, Zpz_sc01577.1.g00080.1.am.mk, Zpz_sc01577.1.g00090.1.am.mkhc, Zpz_sc01577.1.g00140.1.sm.mkhc
